Organism: Lotus japonicus
Source: MapMan bin assignment (PLAZA 5.0)

Component (2):
Lj3g0000032, Lj6g0020527

Glutaminase component (1):
Lj3g0018588

MapMan bin: Coenzyme metabolism > pyridoxalphosphate biosynthesis > pyridoxal 5'-phosphate synthase complex
Identifier: 7.7.1
Parent bin: Coenzyme metabolism > pyridoxalphosphate biosynthesis
Child terms with annotated genes: Coenzyme metabolism > pyridoxalphosphate biosynthesis > pyridoxal 5'-phosphate synthase complex > synthase component (2); Coenzyme metabolism > pyridoxalphosphate biosynthesis > pyridoxal 5'-phosphate synthase complex > glutaminase component (1)
